L-lysine degradation via saccharopine pathway in Aquabacterium lacunae

Class: Amino-acid degradation. Proteins placed by automatic annotation (unreviewed entries).

Sub-pathway: glutaryl-CoA from L-lysine
Step 6 of 6: dihydrolipoyllysine-residue succinyltransferase (EC 2.3.1.61). Genes: odhB (EYS42_04090, A0A4Q9GZY3)
  N(6)-[(R)-dihydrolipoyl]-L-lysyl-[protein] + succinyl-CoA = N(6)-[(R)-S(8)-succinyldihydrolipoyl]-L-lysyl-[protein] + CoA [RHEA:15213]
